One subsystem of EMBL GEMs Altererythrobacter ishigakiensis NBRC 107699, a genome-scale metabolic model of Altererythrobacter ishigakiensis NBRC 107699: 4 reactions and 2 genes.
The model file names no subsystems; reactions are grouped by the subsystem or pathway that their identifiers have in BiGG, VMH, KEGG or MetaCyc, so a group may be only a fragment of its pathway.

1. Galactose 1 phosphate uridylyltransferase, EC 2.7.7.64
   Alpha-D-Galactose 1-phosphate + H+ + UTP ⇌ Diphosphate + UDPgalactose  (cytosol)
   Genes: WP_067598033.1

2. Raffinose galactohydrolase, EC 3.2.1.22
   H2O + Raffinose → D-Galactose + Sucrose  (cytosol)
   Genes: WP_067602492.1

3. Beta-glucuronidase (tryptophanyl)
   H2O + Tryptophanyl-beta-D-glucuronide → D-Glucuronate + H+ + L-Tryptophan  (cytosol)

4. Glucuronosyltransferase (tryptophanyl)
   L-Tryptophan + UDP-D-glucuronate ⇌ UDP + Tryptophanyl-beta-D-glucuronide  (cytosol)

Genes: WP_067598033.1, WP_067602492.1

Subsystem: Galactose metabolism